A KEGG organism pathway
Organism: Georgenia sp. TF02-10 (Prokaryotes > Bacteria > Actinomycetota > Georgenia)
Projected from a reference pathway through KEGG orthologs, so not all of it need apply to this organism.
Only part of this genome's gene assignments is listed here.

## Reactions
Nicotinate D-ribonucleotide <=> Deamino-NAD+. ATP + Nicotinate D-ribonucleotide <=> Diphosphate + Deamino-NAD+ (R03005, EC 2.7.7.18). Catalysed by nicotinate-nucleotide adenylyltransferase: nadD (MF406_12400).
Nicotinate D-ribonucleoside <=> Nicotinate. Nicotinate D-ribonucleoside + Orthophosphate <=> Nicotinate + alpha-D-Ribose 1-phosphate + H+ (R02295, EC 2.4.2.1). Catalysed by purine-nucleoside phosphorylase: deoD (MF406_11790).
Deamino-NAD+ => Nicotinate D-ribonucleotide. Deamino-NAD+ + H2O <=> AMP + Nicotinate D-ribonucleotide (R03004, EC 3.6.1.22). Catalysed by NAD+ diphosphatase: nudC (MF406_13370).
NAD+ => Nicotinamide D-ribonucleotide. NAD+ + H2O <=> AMP + Nicotinamide D-ribonucleotide (R00103, EC 3.6.1.22). Catalysed by NAD+ diphosphatase: nudC.
Nicotinamide D-ribonucleotide <=> NAD+. ATP + Nicotinamide D-ribonucleotide <=> Diphosphate + NAD+ (R00137, EC 2.7.7.18). Catalysed by nicotinate-nucleotide adenylyltransferase: nadD.
Nicotinamide-beta-riboside <=> Nicotinamide. Nicotinamide-beta-riboside + Orthophosphate <=> Nicotinamide + alpha-D-Ribose 1-phosphate (R02294, EC 2.4.2.1). Catalysed by purine-nucleoside phosphorylase: deoD.

This pathway is Nicotinate and nicotinamide metabolism - Georgenia sp. TF02-10.
KEGG pathway gew00760
Class: Metabolism > Metabolism of cofactors and vitamins
